One subsystem of EMBL GEMs Actinoplanes derwentensis DSM 43941, a genome-scale metabolic model of Actinoplanes derwentensis DSM 43941: 6 reactions and 7 genes.
The model file names no subsystems; reactions are grouped by the subsystem or pathway that their identifiers have in BiGG, VMH, KEGG or MetaCyc, so a group may be only a fragment of its pathway.

1. Acetyl CoA C acyltransferase  decanoyl CoA, EC 2.3.1.16
   Acetyl-CoA + Decanoyl CoA <-> 3-Oxododecanoyl-CoA + Coenzyme A  (cytosol)
   Genes: WP_092548389.1

2. Acetyl CoA C acyltransferase  dodecanoyl CoA
   Acetyl-CoA + Dodecanoyl CoA n C120CoA <-> 3-Oxotetradecanoyl-CoA + Coenzyme A  (cytosol)
   Genes: WP_092548389.1

3. Acyl CoA dehydrogenase  2 methylbutnoyl CoA, EC 1.3.99.2
   O2 + 2 2-Methylbutanoyl-CoA -> 2 H2O + 2 Trans-2-Methylbut-2-enoyl-CoA  (cytosol)
   Genes: WP_092550167.1 or WP_092551731.1

4. Acyl CoA dehydrogenase  decanoyl CoA, EC 1.1.1, 1.3.99.3
   Nicotinamide adenine dinucleotide + Decanoyl CoA <-> Trans-Dec-2-enoyl-CoA + H+ + Nicotinamide adenine dinucleotide - reduced  (cytosol)
   Genes: WP_092545886.1 or WP_092548246.1

5. Acyl CoA dehydrogenase  dodecanoyl CoA
   Nicotinamide adenine dinucleotide + Dodecanoyl CoA n C120CoA <-> H+ + Nicotinamide adenine dinucleotide - reduced + Trans Dodec 2 enoyl CoA  (cytosol)
   Genes: WP_092545886.1 or WP_092548246.1

6. B-ketoacyl synthetase (n-C14:0), EC 2.3.1.41
   Acetyl-CoA + 17 H+ + 6 Malonyl-CoA + 12 Nicotinamide adenine dinucleotide phosphate - reduced -> 6 CO2 + 7 Coenzyme A + 5 H2O + 12 Nicotinamide adenine dinucleotide phosphate + Tetradecanoate (n-C14:0)  (cytosol)
   Genes: WP_092546672.1 and WP_092547089.1

Subsystem: Lipids